Organism: Acinetobacter suaedae. Proteins placed by automatic annotation (unreviewed entries).

Sub-pathway: L-cysteine from L-serine
Step 2 of 2: cysteine synthase (EC 2.5.1.47). Genes: cysM (F2A31_12740, A0A5P1UWQ2), cysK (F2A31_14725, A0A5P1V0D2)
  O-acetyl-L-serine + hydrogen sulfide = L-cysteine + acetate [RHEA:14829]

Pathway: L-cysteine biosynthesis (amino-acid biosynthesis) in Acinetobacter suaedae.
